# Porphyrin metabolism - Flavobacterium panici
KEGG pathway fpb00860
Organism: Flavobacterium panici (Prokaryotes > Bacteria > Bacteroidota > Flavobacterium)
Derived from the reference map by orthology, which does not show that the pathway is active here.
Class: Metabolism > Metabolism of cofactors and vitamins

[Heme biosynthesis, plants and bacteria, glutamate => heme (module M00121, complete in this genome)]
1. L-Glutamate => L-Glutamyl-tRNA(Glu). tRNA(Glu) + L-Glutamate + ATP <=> L-Glutamyl-tRNA(Glu) + Diphosphate + AMP (R05578, EC 6.1.1.17). Catalysed by glutamyl-tRNA synthetase: gltX (NLJ00_05420).
2. L-Glutamyl-tRNA(Glu) => (S)-4-Amino-5-oxopentanoate. L-Glutamyl-tRNA(Glu) + NADPH + H+ <=> (S)-4-Amino-5-oxopentanoate + tRNA(Glu) + NADP+ (R04109, EC 1.2.1.70). Catalysed by glutamyl-tRNA reductase: hemA (NLJ00_17460), hemA (NLJ00_05070).
3. (S)-4-Amino-5-oxopentanoate => 5-Aminolevulinate. 5-Aminolevulinate <=> (S)-4-Amino-5-oxopentanoate (R02272, EC 5.4.3.8). Catalysed by glutamate-1-semialdehyde 2,1-aminomutase: hemL (NLJ00_10395).
4. 5-Aminolevulinate => Porphobilinogen. 2 5-Aminolevulinate <=> Porphobilinogen + 2 H2O (R00036, EC 4.2.1.24). Catalysed by porphobilinogen synthase: hemB (NLJ00_05130).
5. Porphobilinogen => Hydroxymethylbilane. 4 Porphobilinogen + H2O <=> Hydroxymethylbilane + 4 Ammonia (R00084, EC 2.5.1.61). Catalysed by hydroxymethylbilane synthase: hemC (NLJ00_05080).
6. Hydroxymethylbilane => Uroporphyrinogen III. Hydroxymethylbilane <=> Uroporphyrinogen III + H2O (R03165, EC 4.2.1.75). Catalysed by uroporphyrinogen-III synthase: NLJ00_03200, NLJ00_05085.
7. Uroporphyrinogen III => Coproporphyrinogen III. Uroporphyrinogen III <=> Coproporphyrinogen III + 4 CO2 (R03197, EC 4.1.1.37). Catalysed by uroporphyrinogen decarboxylase: hemE (NLJ00_05090).
8. Coproporphyrinogen III => Protoporphyrinogen IX. Coproporphyrinogen III + Oxygen <=> Protoporphyrinogen IX + 2 CO2 + 2 H2O (R03220, EC 1.3.3.3). Catalysed by coproporphyrinogen III oxidase: hemF (NLJ00_05115). Alternatively: Coproporphyrinogen III + 2 S-Adenosyl-L-methionine <=> Protoporphyrinogen IX + 2 CO2 + 2 L-Methionine + 2 5'-Deoxyadenosine (R06895, EC 1.3.98.3). Catalysed by oxygen-independent coproporphyrinogen III oxidase: hemN (NLJ00_13585).
9. Protoporphyrinogen IX => Protoporphyrin. Protoporphyrinogen IX + 3 Acceptor <=> Protoporphyrin + 3 Reduced acceptor (R12605, EC 1.3.99.-). Catalysed by protoporphyrinogen IX oxidase: NLJ00_05055.
10. Protoporphyrin => Heme. Protoporphyrin + Fe2+ <=> Heme + 2 H+ (R00310, EC 4.98.1.1). Catalysed by protoporphyrin/coproporphyrin ferrochelatase: hemH (NLJ00_05060).

[Cobalamin biosynthesis, cobyrinate a,c-diamide => cobalamin (module M00122, partly present)]
1. Cob(II)yrinate a,c diamide => Adenosyl cobyrinate a,c diamide. 2 ATP + 2 Cob(II)yrinate a,c diamide + [Reduced NADPH---hemoprotein reductase] <=> 2 Triphosphate + 2 Adenosyl cobyrinate a,c diamide + [Oxidized NADPH---hemoprotein reductase] (R12184, EC 2.5.1.17). Catalysed by cob(I)alamin adenosyltransferase: NLJ00_24690.
2. Adenosyl cobyrinate a,c diamide => Adenosyl cobyrinate hexaamide. Reaction R05225. No gene is listed for this step.
3. Adenosyl cobyrinate hexaamide => Adenosyl cobinamide. Reaction R07302. No gene is listed for this step.
4. Adenosyl cobinamide => Adenosyl cobinamide phosphate. Adenosyl cobinamide + ATP <=> Adenosyl cobinamide phosphate + ADP (R05221, EC 2.7.1.156). Catalysed by adenosylcobinamide kinase / adenosylcobinamide-phosphate guanylyltransferase: cobU (NLJ00_00480). Alternatively: Adenosyl cobinamide + GTP <=> Adenosyl cobinamide phosphate + GDP (R06558, EC 2.7.1.156). Catalysed by adenosylcobinamide kinase / adenosylcobinamide-phosphate guanylyltransferase: cobU.
5. Adenosyl cobinamide phosphate => Adenosine-GDP-cobinamide. Adenosyl cobinamide phosphate + GTP <=> Adenosine-GDP-cobinamide + Diphosphate (R05222, EC 2.7.7.62). Catalysed by adenosylcobinamide kinase / adenosylcobinamide-phosphate guanylyltransferase: cobU.
6. New starting compound: Dimethylbenzimidazole => N1-(5-Phospho-alpha-D-ribosyl)-5,6-dimethylbenzimidazole. Nicotinate D-ribonucleotide + Dimethylbenzimidazole <=> Nicotinate + N1-(5-Phospho-alpha-D-ribosyl)-5,6-dimethylbenzimidazole + H+ (R04148, EC 2.4.2.21). Catalysed by nicotinate-nucleotide--dimethylbenzimidazole phosphoribosyltransferase: cobT (NLJ00_00485).
7. N1-(5-Phospho-alpha-D-ribosyl)-5,6-dimethylbenzimidazole => alpha-Ribazole. N1-(5-Phospho-alpha-D-ribosyl)-5,6-dimethylbenzimidazole + H2O <=> alpha-Ribazole + Orthophosphate (R04594, EC 3.1.3.73). Catalysed by alpha-ribazole phosphatase: cobC (NLJ00_00500).
8. Adenosine-GDP-cobinamide + alpha-Ribazole => Cobamide coenzyme. Cobamide coenzyme + GMP <=> Adenosine-GDP-cobinamide + alpha-Ribazole (R05223, EC 2.7.8.26). Catalysed by adenosylcobinamide-GDP ribazoletransferase: NLJ00_00495.

[Siroheme biosynthesis, glutamyl-tRNA => siroheme (module M00846, partly present)]
1. L-Glutamyl-tRNA(Glu) => (S)-4-Amino-5-oxopentanoate. Reaction R04109 (hemA), as in step 2 of module M00121.
2. (S)-4-Amino-5-oxopentanoate => 5-Aminolevulinate. Reaction R02272 (hemL), as in step 3 of module M00121.
3. 5-Aminolevulinate => Porphobilinogen. Reaction R00036 (hemB), as in step 4 of module M00121.
4. Porphobilinogen => Hydroxymethylbilane. Reaction R00084 (hemC), as in step 5 of module M00121.
5. Hydroxymethylbilane => Uroporphyrinogen III. Reaction R03165 (NLJ00_03200, NLJ00_05085), as in step 6 of module M00121.
6. Uroporphyrinogen III => Precorrin 2. 2 S-Adenosyl-L-methionine + Uroporphyrinogen III <=> 2 S-Adenosyl-L-homocysteine + Precorrin 2 (R03194, EC 2.1.1.107). Catalysed by uroporphyrin-III C-methyltransferase: cobA (NLJ00_22645), cobA (NLJ00_07955).
7. Precorrin 2 => Sirohydrochlorin. Precorrin 2 + NAD+ <=> Sirohydrochlorin + NADH + H+ (R03947, EC 1.3.1.76). Catalysed by precorrin-2 dehydrogenase: NLJ00_07960.
8. Sirohydrochlorin => Siroheme. Reaction R02864. No gene is listed for this step.

[Further reactions]
Coproporphyrin III => Fe-coproporphyrin III. Fe-coproporphyrin III + 2 H+ <=> Coproporphyrin III + Fe2+ (R11329, EC 4.99.1.9). Catalysed by protoporphyrin/coproporphyrin ferrochelatase: hemH.
Cob(I)yrinate a,c diamide => Adenosyl cobyrinate a,c diamide. Cob(I)yrinate a,c diamide + ATP <=> Adenosyl cobyrinate a,c diamide + Triphosphate (R05220, EC 2.5.1.17). Catalysed by cob(I)alamin adenosyltransferase: NLJ00_24690.
Uroporphyrinogen I => Coproporphyrinogen I. Uroporphyrinogen I <=> Coproporphyrinogen I + 4 CO2 (R04972, EC 4.1.1.37). Catalysed by uroporphyrinogen decarboxylase: hemE.
Protoporphyrin => Magnesium protoporphyrin. ATP + Protoporphyrin + Magnesium cation + H2O <=> ADP + Orthophosphate + Magnesium protoporphyrin + 2 H+ (R03877, EC 6.6.1.1). Catalysed by magnesium chelatase subunit I: NLJ00_21335.
Bilirubin beta-diglucuronide => D-Urobilinogen. Bilirubin beta-diglucuronide + 2 H2O + 3 Reduced acceptor <=> D-Urobilinogen + 2 D-Glucuronate + 3 Acceptor (R04979, EC 3.2.1.31). Catalysed by beta-glucuronidase: NLJ00_11250, NLJ00_20700.
Heme => Heme O. Heme + H2O + trans,trans-Farnesyl diphosphate <=> Heme O + Diphosphate (R07411, EC 2.5.1.141). Catalysed by heme o synthase: cyoE (NLJ00_08765).
Heme O => Heme A. Heme O + H2O + 2 Acceptor <=> Heme A + 2 Reduced acceptor (R07412, EC 1.17.99.9). Catalysed by heme a synthase: NLJ00_24150.
Cob(I)alamin => Cobamide coenzyme. ATP + Cob(I)alamin <=> Triphosphate + Cobamide coenzyme (R01492, EC 2.5.1.17). Catalysed by cob(I)alamin adenosyltransferase: NLJ00_24690.
Cobinamide => Adenosyl cobinamide. ATP + Cobinamide <=> Triphosphate + Adenosyl cobinamide (R07268, EC 2.5.1.17). Catalysed by cob(I)alamin adenosyltransferase: NLJ00_24690.

[Modules complete in this genome]
Heme biosynthesis, plants and bacteria, glutamate => heme (M00121)
